Organism: Amaranthus hypochondriacus
Source: PlantRegMap
Method: promoter scan with the factor's binding motif, no further support

Genes with the motif in their promoter (808):
AHYPO_000037 AHYPO_000059 AHYPO_000068 AHYPO_000071 AHYPO_000073 AHYPO_000098 AHYPO_000114 AHYPO_000127 AHYPO_000142 AHYPO_000147 AHYPO_000257 AHYPO_000350 AHYPO_000354 AHYPO_000360 AHYPO_000382 AHYPO_000482 AHYPO_000485 AHYPO_000521 AHYPO_000525 AHYPO_000527 AHYPO_000544 AHYPO_000563 AHYPO_000625 AHYPO_000638 AHYPO_000656
AHYPO_000686 AHYPO_000688 AHYPO_000719 AHYPO_000729 AHYPO_000733 AHYPO_000734 AHYPO_000788 AHYPO_000807 AHYPO_000837 AHYPO_000849 AHYPO_000883 AHYPO_000977 AHYPO_001002 AHYPO_001003 AHYPO_001092 AHYPO_001116 AHYPO_001138 AHYPO_001149 AHYPO_001155 AHYPO_001163 AHYPO_001278 AHYPO_001319 AHYPO_001346 AHYPO_001374 AHYPO_001379
AHYPO_001446 AHYPO_001448 AHYPO_001485 AHYPO_001520 AHYPO_001530 AHYPO_001549 AHYPO_001556 AHYPO_001578 AHYPO_001656 AHYPO_001723 AHYPO_001728 AHYPO_001745 AHYPO_001769 AHYPO_001773 AHYPO_001784 AHYPO_001842 AHYPO_001913 AHYPO_001948 AHYPO_001950 AHYPO_001955 AHYPO_002028 AHYPO_002074 AHYPO_002161 AHYPO_002205 AHYPO_002234
AHYPO_002285 AHYPO_002317 AHYPO_002323 AHYPO_002353 AHYPO_002429 AHYPO_002497 AHYPO_002509 AHYPO_002523 AHYPO_002591 AHYPO_002627 AHYPO_002722 AHYPO_002734 AHYPO_002740 AHYPO_002756 AHYPO_002763 AHYPO_002789 AHYPO_002808 AHYPO_002820 AHYPO_002823 AHYPO_002829 AHYPO_002837 AHYPO_002840 AHYPO_002864 AHYPO_002874 AHYPO_002892
AHYPO_002933 AHYPO_003025 AHYPO_003026 AHYPO_003035 AHYPO_003094 AHYPO_003148 AHYPO_003295 AHYPO_003325 AHYPO_003329 AHYPO_003359 AHYPO_003372 AHYPO_003393 AHYPO_003401 AHYPO_003415 AHYPO_003417 AHYPO_003421 AHYPO_003437 AHYPO_003460 AHYPO_003486 AHYPO_003501 AHYPO_003508 AHYPO_003522 AHYPO_003607 AHYPO_003644 AHYPO_003655
AHYPO_003656 AHYPO_003659 AHYPO_003683 AHYPO_003703 AHYPO_003726 AHYPO_003763 AHYPO_003823 AHYPO_003912 AHYPO_003931 AHYPO_003954 AHYPO_003960 AHYPO_004003 AHYPO_004005 AHYPO_004041 AHYPO_004056 AHYPO_004066 AHYPO_004096 AHYPO_004118 AHYPO_004123 AHYPO_004135 AHYPO_004348 AHYPO_004420 AHYPO_004447 AHYPO_004458 AHYPO_004520
AHYPO_004545 AHYPO_004563 AHYPO_004639 AHYPO_004644 AHYPO_004668 AHYPO_004746 AHYPO_004777 AHYPO_004789 AHYPO_004854 AHYPO_004869 AHYPO_004901 AHYPO_004919 AHYPO_004940 AHYPO_004943 AHYPO_005025 AHYPO_005042 AHYPO_005082 AHYPO_005091 AHYPO_005245 AHYPO_005261 AHYPO_005266 AHYPO_005287 AHYPO_005316 AHYPO_005328 AHYPO_005335
AHYPO_005378 AHYPO_005389 AHYPO_005403 AHYPO_005415 AHYPO_005427 AHYPO_005440 AHYPO_005513 AHYPO_005544 AHYPO_005558 AHYPO_005562 AHYPO_005625 AHYPO_005697 AHYPO_005745 AHYPO_005752 AHYPO_005771 AHYPO_005786 AHYPO_005807 AHYPO_005854 AHYPO_005868 AHYPO_005937 AHYPO_005940 AHYPO_005944 AHYPO_005958 AHYPO_005979 AHYPO_006063
AHYPO_006153 AHYPO_006159 AHYPO_006176 AHYPO_006192 AHYPO_006219 AHYPO_006416 AHYPO_006433 AHYPO_006527 AHYPO_006547 AHYPO_006613 AHYPO_006632 AHYPO_006676 AHYPO_006763 AHYPO_006782 AHYPO_006794 AHYPO_006798 AHYPO_006827 AHYPO_006841 AHYPO_006905 AHYPO_006924 AHYPO_006932 AHYPO_006935 AHYPO_006947 AHYPO_007000 AHYPO_007018
AHYPO_007033 AHYPO_007046 AHYPO_007047 AHYPO_007059 AHYPO_007062 AHYPO_007084 AHYPO_007100 AHYPO_007119 AHYPO_007138 AHYPO_007147 AHYPO_007175 AHYPO_007295 AHYPO_007301 AHYPO_007317 AHYPO_007319 AHYPO_007344 AHYPO_007357 AHYPO_007435 AHYPO_007457 AHYPO_007467 AHYPO_007474 AHYPO_007552 AHYPO_007601 AHYPO_007618 AHYPO_007629
AHYPO_007673 AHYPO_007674 AHYPO_007678 AHYPO_007701 AHYPO_007740 AHYPO_007788 AHYPO_007789 AHYPO_007811 AHYPO_007866 AHYPO_007915 AHYPO_008002 AHYPO_008019 AHYPO_008023 AHYPO_008043 AHYPO_008076 AHYPO_008128 AHYPO_008152 AHYPO_008185 AHYPO_008325 AHYPO_008410 AHYPO_008458 AHYPO_008462 AHYPO_008513 AHYPO_008553 AHYPO_008567
AHYPO_008573 AHYPO_008611 AHYPO_008630 AHYPO_008631 AHYPO_008633 AHYPO_008636 AHYPO_008644 AHYPO_008654 AHYPO_008673 AHYPO_008677 AHYPO_008719 AHYPO_008746 AHYPO_008753 AHYPO_008787 AHYPO_008834 AHYPO_008862 AHYPO_008882 AHYPO_008917 AHYPO_008927 AHYPO_009008 AHYPO_009040 AHYPO_009123 AHYPO_009157 AHYPO_009189 AHYPO_009263
AHYPO_009264 AHYPO_009292 AHYPO_009301 AHYPO_009339 AHYPO_009340 AHYPO_009379 AHYPO_009394 AHYPO_009407 AHYPO_009411 AHYPO_009435 AHYPO_009436 AHYPO_009454 AHYPO_009458 AHYPO_009504 AHYPO_009534 AHYPO_009537 AHYPO_009554 AHYPO_009588 AHYPO_009636 AHYPO_009638 AHYPO_009654 AHYPO_009705 AHYPO_009758 AHYPO_009795 AHYPO_009808
AHYPO_009824 AHYPO_009835 AHYPO_009890 AHYPO_009915 AHYPO_009923 AHYPO_009977 AHYPO_010001 AHYPO_010143 AHYPO_010193 AHYPO_010235 AHYPO_010332 AHYPO_010383 AHYPO_010395 AHYPO_010449 AHYPO_010456 AHYPO_010481 AHYPO_010500 AHYPO_010512 AHYPO_010525 AHYPO_010551 AHYPO_010555 AHYPO_010583 AHYPO_010617 AHYPO_010623 AHYPO_010664
AHYPO_010679 AHYPO_010682 AHYPO_010729 AHYPO_010745 AHYPO_010773 AHYPO_010788 AHYPO_010811 AHYPO_010819 AHYPO_010835 AHYPO_010880 AHYPO_010930 AHYPO_010932 AHYPO_010947 AHYPO_010959 AHYPO_010966 AHYPO_011020 AHYPO_011031 AHYPO_011047 AHYPO_011094 AHYPO_011105 AHYPO_011140 AHYPO_011180 AHYPO_011204 AHYPO_011257 AHYPO_011266
AHYPO_011277 AHYPO_011310 AHYPO_011327 AHYPO_011353 AHYPO_011380 AHYPO_011387 AHYPO_011398 AHYPO_011414 AHYPO_011445 AHYPO_011451 AHYPO_011559 AHYPO_011567 AHYPO_011579 AHYPO_011593 AHYPO_011615 AHYPO_011710 AHYPO_011725 AHYPO_011757 AHYPO_011800 AHYPO_011819 AHYPO_011865 AHYPO_011892 AHYPO_011897 AHYPO_011927 AHYPO_011940
AHYPO_011943 AHYPO_011961 AHYPO_012037 AHYPO_012039 AHYPO_012048 AHYPO_012064 AHYPO_012085 AHYPO_012086 AHYPO_012088 AHYPO_012090 AHYPO_012120 AHYPO_012128 AHYPO_012195 AHYPO_012207 AHYPO_012218 AHYPO_012268 AHYPO_012378 AHYPO_012407 AHYPO_012409 AHYPO_012478 AHYPO_012490 AHYPO_012493 AHYPO_012501 AHYPO_012523 AHYPO_012540
AHYPO_012543 AHYPO_012550 AHYPO_012552 AHYPO_012627 AHYPO_012640 AHYPO_012666 AHYPO_012674 AHYPO_012707 AHYPO_012734 AHYPO_012739 AHYPO_012743 AHYPO_012772 AHYPO_012812 AHYPO_012815 AHYPO_012819 AHYPO_012837 AHYPO_012850 AHYPO_012853 AHYPO_012856 AHYPO_012884 AHYPO_012885 AHYPO_013016 AHYPO_013020 AHYPO_013041 AHYPO_013042
AHYPO_013060 AHYPO_013112 AHYPO_013188 AHYPO_013203 AHYPO_013218 AHYPO_013246 AHYPO_013249 AHYPO_013256 AHYPO_013282 AHYPO_013457 AHYPO_013459 AHYPO_013464 AHYPO_013485 AHYPO_013489 AHYPO_013501 AHYPO_013503 AHYPO_013508 AHYPO_013517 AHYPO_013546 AHYPO_013556 AHYPO_013559 AHYPO_013576 AHYPO_013589 AHYPO_013641 AHYPO_013681
AHYPO_013715 AHYPO_013718 AHYPO_013737 AHYPO_013753 AHYPO_013759 AHYPO_013806 AHYPO_013858 AHYPO_013866 AHYPO_013894 AHYPO_013899 AHYPO_014036 AHYPO_014038 AHYPO_014040 AHYPO_014087 AHYPO_014117 AHYPO_014178 AHYPO_014266 AHYPO_014294 AHYPO_014308 AHYPO_014317 AHYPO_014341 AHYPO_014354 AHYPO_014388 AHYPO_014403 AHYPO_014419
AHYPO_014425 AHYPO_014476 AHYPO_014483 AHYPO_014486 AHYPO_014492 AHYPO_014560 AHYPO_014641 AHYPO_014643 AHYPO_014736 AHYPO_014774 AHYPO_014775 AHYPO_014776 AHYPO_014830 AHYPO_014871 AHYPO_014877 AHYPO_014893 AHYPO_014898 AHYPO_014926 AHYPO_014933 AHYPO_014989 AHYPO_014999 AHYPO_015000 AHYPO_015035 AHYPO_015120 AHYPO_015129
AHYPO_015146 AHYPO_015167 AHYPO_015184 AHYPO_015188 AHYPO_015193 AHYPO_015202 AHYPO_015239 AHYPO_015248 AHYPO_015364 AHYPO_015401 AHYPO_015416 AHYPO_015421 AHYPO_015437 AHYPO_015492 AHYPO_015519 AHYPO_015525 AHYPO_015540 AHYPO_015542 AHYPO_015575 AHYPO_015584 AHYPO_015590 AHYPO_015608 AHYPO_015623 AHYPO_015626 AHYPO_015627
AHYPO_015636 AHYPO_015732 AHYPO_015764 AHYPO_015786 AHYPO_015843 AHYPO_015858 AHYPO_015890 AHYPO_015960 AHYPO_016007 AHYPO_016022 AHYPO_016036 AHYPO_016048 AHYPO_016075 AHYPO_016082 AHYPO_016085 AHYPO_016100 AHYPO_016164 AHYPO_016221 AHYPO_016235 AHYPO_016251 AHYPO_016265 AHYPO_016414 AHYPO_016428 AHYPO_016496 AHYPO_016559
AHYPO_016569 AHYPO_016657 AHYPO_016658 AHYPO_016667 AHYPO_016694 AHYPO_016772 AHYPO_016779 AHYPO_016827 AHYPO_016854 AHYPO_016948 AHYPO_017001 AHYPO_017008 AHYPO_017020 AHYPO_017087 AHYPO_017094 AHYPO_017104 AHYPO_017315 AHYPO_017318 AHYPO_017359 AHYPO_017374 AHYPO_017380 AHYPO_017410 AHYPO_017443 AHYPO_017445 AHYPO_017451
AHYPO_017454 AHYPO_017477 AHYPO_017499 AHYPO_017508 AHYPO_017561 AHYPO_017592 AHYPO_017609 AHYPO_017613 AHYPO_017622 AHYPO_017633 AHYPO_017662 AHYPO_017667 AHYPO_017847 AHYPO_017885 AHYPO_017928 AHYPO_017958 AHYPO_018003 AHYPO_018007 AHYPO_018024 AHYPO_018038 AHYPO_018044 AHYPO_018054 AHYPO_018084 AHYPO_018115 AHYPO_018116
AHYPO_018121 AHYPO_018130 AHYPO_018209 AHYPO_018225 AHYPO_018332 AHYPO_018345 AHYPO_018385 AHYPO_018400 AHYPO_018426 AHYPO_018452 AHYPO_018481 AHYPO_018512 AHYPO_018552 AHYPO_018571 AHYPO_018582 AHYPO_018667 AHYPO_018686 AHYPO_018689 AHYPO_018788 AHYPO_018792 AHYPO_018793 AHYPO_018795 AHYPO_018819 AHYPO_018821 AHYPO_018827
AHYPO_018845 AHYPO_018878 AHYPO_018886 AHYPO_018896 AHYPO_018925 AHYPO_018944 AHYPO_018985 AHYPO_018992 AHYPO_019006 AHYPO_019013 AHYPO_019061 AHYPO_019076 AHYPO_019093 AHYPO_019103 AHYPO_019201 AHYPO_019235 AHYPO_019236 AHYPO_019250 AHYPO_019253 AHYPO_019270 AHYPO_019298 AHYPO_019302 AHYPO_019342 AHYPO_019441 AHYPO_019463
AHYPO_019480 AHYPO_019494 AHYPO_019556 AHYPO_019557 AHYPO_019783 AHYPO_019796 AHYPO_019844 AHYPO_019902 AHYPO_019908 AHYPO_019921 AHYPO_019955 AHYPO_019970 AHYPO_019971 AHYPO_019990 AHYPO_020000 AHYPO_020009 AHYPO_020018 AHYPO_020036 AHYPO_020056 AHYPO_020065 AHYPO_020068 AHYPO_020083 AHYPO_020087 AHYPO_020111 AHYPO_020130
AHYPO_020137 AHYPO_020189 AHYPO_020242 AHYPO_020263 AHYPO_020294 AHYPO_020368 AHYPO_020380 AHYPO_020419 AHYPO_020487 AHYPO_020508 AHYPO_020509 AHYPO_020512 AHYPO_020567 AHYPO_020597 AHYPO_020599 AHYPO_020650 AHYPO_020691 AHYPO_020695 AHYPO_020699 AHYPO_020711 AHYPO_020727 AHYPO_020729 AHYPO_020759 AHYPO_020766 AHYPO_020819
AHYPO_020831 AHYPO_020836 AHYPO_020850 AHYPO_020863 AHYPO_020868 AHYPO_020879 AHYPO_020896 AHYPO_020899 AHYPO_020926 AHYPO_020971 AHYPO_020998 AHYPO_021061 AHYPO_021087 AHYPO_021090 AHYPO_021096 AHYPO_021149 AHYPO_021162 AHYPO_021173 AHYPO_021222 AHYPO_021241 AHYPO_021255 AHYPO_021316 AHYPO_021358 AHYPO_021364 AHYPO_021369
AHYPO_021379 AHYPO_021388 AHYPO_021401 AHYPO_021444 AHYPO_021491 AHYPO_021537 AHYPO_021547 AHYPO_021560 AHYPO_021604 AHYPO_021631 AHYPO_021633 AHYPO_021661 AHYPO_021688 AHYPO_021722 AHYPO_021734 AHYPO_021742 AHYPO_021802 AHYPO_021832 AHYPO_021863 AHYPO_021892 AHYPO_021899 AHYPO_021934 AHYPO_021976 AHYPO_022019 AHYPO_022035
AHYPO_022120 AHYPO_022121 AHYPO_022130 AHYPO_022139 AHYPO_022186 AHYPO_022202 AHYPO_022269 AHYPO_022301 AHYPO_022311 AHYPO_022323 AHYPO_022352 AHYPO_022416 AHYPO_022417 AHYPO_022427 AHYPO_022471 AHYPO_022480 AHYPO_022529 AHYPO_022576 AHYPO_022608 AHYPO_022613 AHYPO_022633 AHYPO_022708 AHYPO_022724 AHYPO_022754 AHYPO_022768
AHYPO_022777 AHYPO_022803 AHYPO_022831 AHYPO_022899 AHYPO_022923 AHYPO_022934 AHYPO_022948 AHYPO_022952

Regulon: AHYPO_012734 targets
